Organism: Lupinus albus
Source: MapMan bin assignment (PLAZA 5.0)

Genes assigned to this bin (2):
- Lalb_Chr01g0022841
- Lalb_Chr19g0124891

MapMan bin: Photosynthesis > calvin cycle > fructose-1,6-bisphosphatase
Identifier: 1.2.6
Parent bin: Photosynthesis > calvin cycle
